One subsystem of EMBL GEMs Lyngbya confervoides BDU141951, a genome-scale metabolic model of Lyngbya confervoides BDU141951: 19 reactions and 32 genes.
The model file names no subsystems; reactions are grouped by the subsystem or pathway that their identifiers have in BiGG, VMH, KEGG or MetaCyc, so a group may be only a fragment of its pathway.

- ATP [cytosol] + H2O [cytosol] + Calcium [extracellular space] => ADP [cytosol] + Calcium [cytosol] + H+ [cytosol] + Phosphate [cytosol]. Calcium transport via ABC system (EC 3.6.3.8), encoded by WP_039729864.1.
- Ubiquinone-8 [cytosol] + D-Glucose [periplasm] + H2O [periplasm] => Ubiquinol-8 [cytosol] + D-Gluconate [periplasm] + H+ [periplasm]. Glucose dehydrogenase (ubiquinone-8 as acceptor) (periplasm), encoded by WP_039725231.1.
- L-Lactate + Ubiquinone-8 => Pyruvate + Ubiquinol-8 in the cytosol. L-Lactate dehydrogenase (ubiquinone) (EC 1.1.2.3), encoded by WP_039724313.1.
- L-Lactate + Menaquinone 8 => Menaquinol 8 + Pyruvate in the cytosol. L-Lactate dehydrogenase (menaquinone) (EC 1.1.2.3), encoded by WP_039724313.1.
- H+ + Menaquinone 8 + Nicotinamide adenine dinucleotide - reduced => Menaquinol 8 + Nicotinamide adenine dinucleotide in the cytosol. NADH dehydrogenase (menaquinone-8 & 0 protons), encoded by WP_039725259.1 or WP_044151298.1.
- H+ + Nicotinamide adenine dinucleotide - reduced + Ubiquinone-8 => Nicotinamide adenine dinucleotide + Ubiquinol-8 in the cytosol. NADH dehydrogenase (ubiquinone-8 ), encoded by WP_039725259.1 or WP_039725807.1 or WP_039728456.1 or WP_044151298.1.
- H+ + Nicotinamide adenine dinucleotide phosphate - reduced + Ubiquinone-8 => Nicotinamide adenine dinucleotide phosphate + Ubiquinol-8 in the cytosol. NADPH Quinone Reductase (Ubiquinone-8), encoded by WP_039725304.1 or WP_039727510.1.
- H+ + Menaquinone 8 + Nicotinamide adenine dinucleotide phosphate - reduced => Menaquinol 8 + Nicotinamide adenine dinucleotide phosphate in the cytosol. NADPH Quinone Reductase (Menaquinone-8), encoded by WP_039727510.1.
- Nicotinamide adenine dinucleotide + Nicotinamide adenine dinucleotide phosphate - reduced => Nicotinamide adenine dinucleotide - reduced + Nicotinamide adenine dinucleotide phosphate in the cytosol. NAD transhydrogenase (EC 1.6.1.3), encoded by WP_039727429.1 and WP_084607237.1.
- H+ + Nicotinamide adenine dinucleotide phosphate - reduced + Oxidized thioredoxin => Nicotinamide adenine dinucleotide phosphate + Reduced thioredoxin in the cytosol. Thioredoxin reductase (NADPH) (EC 1.8.1.9), encoded by WP_039724294.1 or WP_039727411.1.
- 2 H+ [cytosol] + Plastoquinol [periplasm] + 2 Ferricytochrome c6 [periplasm] => 4 H+ [periplasm] + Plastoquinone [periplasm] + 2 Ferrocytochrome c6 [periplasm]. Cytochrome b6/f complex periplasm, no gene assigned.
- 4 H+ [cytosol] + 0.5 O2 [periplasm] + 2 Ferrocytochrome c6 [periplasm] => 2 H+ [periplasm] + H2O [periplasm] + 2 Ferricytochrome c6 [periplasm]. Cytochrome c oxidase, synechocystis (2 protons), encoded by WP_039725290.1 and WP_039725291.1 and WP_039725292.1.
- 4 H+ [cytosol] + Nicotinamide adenine dinucleotide phosphate - reduced [cytosol] + Plastoquinone [periplasm] => Nicotinamide adenine dinucleotide phosphate [cytosol] + 3 H+ [periplasm] + Plastoquinol [periplasm]. NAD(P)H dehydrogenase (plastoquinone-8 & 3 protons) (periplasm), encoded by (WP_039724676.1 and WP_039725369.1 and WP_039726700.1 and WP_039726701.1 and WP_039726702.1 and WP_039726744.1 and WP_039726745.1 and WP_039726747.1 and WP_039727561.1 and WP_039728285.1 and WP_039728456.1 and WP_039728760.1 and WP_039728761.1 and WP_039728762.1 and WP_039728763.1 and WP_039730230.1) or (WP_039724676.1 and WP_039726395.1 and WP_039726700.1 and WP_039726701.1 and WP_039726702.1 and WP_039726744.1 and WP_039726745.1 and WP_039726747.1 and WP_039727561.1 and WP_039728285.1 and WP_039728456.1 and WP_039728760.1 and WP_039728761.1 and WP_039728762.1 and WP_039728763.1 and WP_039730230.1).
- 2 H+ [cytosol] + 2 Plastocyanin(Cu2+) [periplasm] + Plastoquinol [periplasm] => 4 H+ [periplasm] + 2 Plastocyanin(Cu+) [periplasm] + Plastoquinone [periplasm]. Cytochrome b6/f complex periplasm, no gene assigned.
- 4 H+ [cytosol] + 0.5 O2 [periplasm] + 2 Plastocyanin(Cu+) [periplasm] => 2 H+ [periplasm] + H2O [periplasm] + 2 Plastocyanin(Cu2+) [periplasm]. Cytochrome c oxidase, synechocystis (2 protons periplasm), encoded by WP_039725290.1 and WP_039725291.1 and WP_039725292.1.
- 4 H+ [cytosol] + Nicotinamide adenine dinucleotide - reduced [cytosol] + Plastoquinone [periplasm] => Nicotinamide adenine dinucleotide [cytosol] + 3 H+ [periplasm] + Plastoquinol [periplasm]. NAD(P)H dehydrogenase (plastoquinone-8 & 3 protons) (periplasm), encoded by (WP_039724676.1 and WP_039725369.1 and WP_039726700.1 and WP_039726701.1 and WP_039726702.1 and WP_039726744.1 and WP_039726745.1 and WP_039726747.1 and WP_039727561.1 and WP_039728285.1 and WP_039728456.1 and WP_039728760.1 and WP_039728761.1 and WP_039728762.1 and WP_039728763.1 and WP_039730230.1) or (WP_039724676.1 and WP_039726395.1 and WP_039726700.1 and WP_039726701.1 and WP_039726702.1 and WP_039726744.1 and WP_039726745.1 and WP_039726747.1 and WP_039727561.1 and WP_039728285.1 and WP_039728456.1 and WP_039728760.1 and WP_039728761.1 and WP_039728762.1 and WP_039728763.1 and WP_039730230.1).
- 2-Demethylmenaquinol 8 [cytosol] + Dimethyl sulfoxide [extracellular space] => 2-Demethylmenaquinone 8 [cytosol] + Dimethyl sulfide [extracellular space] + H2O [extracellular space]. Dimethyl sulfoxide reductase (Demethylmenaquinol 8), no gene assigned.
- 2-Demethylmenaquinone 8 + H+ + Nicotinamide adenine dinucleotide - reduced => 2-Demethylmenaquinol 8 + Nicotinamide adenine dinucleotide in the cytosol. NADH dehydrogenase (demethylmenaquinone-8 & 0 protons), encoded by WP_039725259.1 or WP_044151298.1.
- 2-Demethylmenaquinone 8 + H+ + Nicotinamide adenine dinucleotide phosphate - reduced => 2-Demethylmenaquinol 8 + Nicotinamide adenine dinucleotide phosphate in the cytosol. NADPH Quinone Reductase (2-Demethylmenaquinone-8), encoded by WP_039727510.1.

Subsystem: Oxidative Phosphorylation